Organism: Rugamonas rubra. Proteins placed by automatic annotation (unreviewed entries).

Sub-pathway: protein N(6)-(lipoyl)lysine from octanoyl-[acyl-carrier-protein]
Step 1 of 2: lipoyl(octanoyl) transferase (EC 2.3.1.181). Genes: lipB (SAMN02982985_03720, A0A1I4Q3X1)
  octanoyl-[ACP] + L-lysyl-[protein] = N(6)-octanoyl-L-lysyl-[protein] + holo-[ACP] + H(+) [RHEA:17665]
Step 2 of 2: lipoyl synthase (EC 2.8.1.8). Genes: lipA (SAMN02982985_03721, A0A1I4Q4M4)
  [[Fe-S] cluster scaffold protein carrying a second [4Fe-4S](2+) cluster] + N(6)-octanoyl-L-lysyl-[protein] + 2 oxidized [2Fe-2S]-[ferredoxin] + 2 S-adenosyl-L-methionine + 4 H(+) = [[Fe-S] cluster scaffold protein] + N(6)-[(R)-dihydrolipoyl]-L-lysyl-[protein] + 4 Fe(3+) + 2 hydrogen sulfide + 2 5'-deoxyadenosine + 2 L-methionine + 2 reduced [2Fe-2S]-[ferredoxin] [RHEA:16585]

Pathway: protein lipoylation via endogenous pathway (protein modification) in Rugamonas rubra.
